# Carbon fixation in photosynthetic organisms - Bacteroides caccae
KEGG pathway bcac00710
Organism: Bacteroides caccae (Prokaryotes > Bacteria > Bacteroidota > Bacteroides)
Genes are placed on KEGG's reference pathway by orthology. The organism may not use every step.
Class: Metabolism > Energy metabolism

[CAM (Crassulacean acid metabolism), light (module M00169, complete in this genome)]
Step 1: (S)-Malate <=> Pyruvate + CO2. (S)-Malate + NADP+ <=> Pyruvate + CO2 + NADPH + H+ (R00216, EC 1.1.1.40). Catalysed by malate dehydrogenase (oxaloacetate-decarboxylating)(NADP+): CGC64_17690.
Step 2: Pyruvate => Phosphoenolpyruvate. ATP + Pyruvate + Orthophosphate <=> AMP + Phosphoenolpyruvate + Diphosphate (R00206, EC 2.7.9.1). Catalysed by pyruvate, orthophosphate dikinase: CGC64_12235.

[Reductive pentose phosphate cycle (Calvin cycle) (module M00165, partly present)]
Step 1: CO2 + D-Ribulose 1,5-bisphosphate => 3-Phospho-D-glycerate. Reaction R00024. No gene is listed for this step.
Step 2: 3-Phospho-D-glycerate => 3-Phospho-D-glyceroyl phosphate. ATP + 3-Phospho-D-glycerate <=> ADP + 3-Phospho-D-glyceroyl phosphate (R01512, EC 2.7.2.3). Catalysed by phosphoglycerate kinase: pgk (CGC64_16585).
Step 3: 3-Phospho-D-glyceroyl phosphate => D-Glyceraldehyde 3-phosphate. D-Glyceraldehyde 3-phosphate + Orthophosphate + NAD+ <=> 3-Phospho-D-glyceroyl phosphate + NADH + H+ (R01061, EC 1.2.1.12). Catalysed by glyceraldehyde 3-phosphate dehydrogenase (phosphorylating): gap (CGC64_07655).
Step 4: D-Glyceraldehyde 3-phosphate <=> Glycerone phosphate (R01015, EC 5.3.1.1). Catalysed by triosephosphate isomerase (TIM): CGC64_06350.
Step 5: D-Glyceraldehyde 3-phosphate + Glycerone phosphate => D-Fructose 1,6-bisphosphate. D-Fructose 1,6-bisphosphate <=> Glycerone phosphate + D-Glyceraldehyde 3-phosphate (R01068, EC 4.1.2.13). Catalysed by fructose-bisphosphate aldolase, class II: fba (CGC64_16680); fructose-bisphosphate aldolase, class I: CGC64_16405.
Step 6: D-Fructose 1,6-bisphosphate => D-Fructose 6-phosphate. D-Fructose 1,6-bisphosphate + H2O <=> D-Fructose 6-phosphate + Orthophosphate (R00762, EC 3.1.3.11). Catalysed by fructose-1,6-bisphosphatase III: CGC64_11290.
Step 7: D-Fructose 6-phosphate + D-Glyceraldehyde 3-phosphate <=> D-Erythrose 4-phosphate + D-Xylulose 5-phosphate (R01067, EC 2.2.1.1). Catalysed by transketolase: CGC64_10315.
Step 8: D-Erythrose 4-phosphate + Glycerone phosphate => Sedoheptulose 1,7-bisphosphate. Sedoheptulose 1,7-bisphosphate <=> Glycerone phosphate + D-Erythrose 4-phosphate (R01829, EC 4.1.2.13). Catalysed by fructose-bisphosphate aldolase, class II: fba; fructose-bisphosphate aldolase, class I: CGC64_16405.
Step 9: From the product of step 7: D-Erythrose 4-phosphate + D-Fructose 6-phosphate => Sedoheptulose 7-phosphate + D-Glyceraldehyde 3-phosphate. Sedoheptulose 7-phosphate + D-Glyceraldehyde 3-phosphate <=> D-Erythrose 4-phosphate + D-Fructose 6-phosphate (R08575, EC 2.2.1.2). Catalysed by transaldolase: fsa (CGC64_16400).
Step 10: From the product of step 8: Sedoheptulose 1,7-bisphosphate => Sedoheptulose 7-phosphate. Reaction R01845. No gene is listed for this step.
Step 11: Sedoheptulose 7-phosphate + D-Glyceraldehyde 3-phosphate <=> D-Ribose 5-phosphate + D-Xylulose 5-phosphate (R01641, EC 2.2.1.1). Catalysed by transketolase: CGC64_10315.
Step 12: D-Ribose 5-phosphate <=> D-Ribulose 5-phosphate (R01056, EC 5.3.1.6). Catalysed by ribose 5-phosphate isomerase B: rpiB (CGC64_10310).
Step 13: From the product of step 11: D-Xylulose 5-phosphate => D-Ribulose 5-phosphate. D-Ribulose 5-phosphate <=> D-Xylulose 5-phosphate (R01529, EC 5.1.3.1). Catalysed by ribulose-phosphate 3-epimerase: rpe (CGC64_06485).
Step 14: D-Ribulose 5-phosphate => D-Ribulose 1,5-bisphosphate. Reaction R01523. No gene is listed for this step.

[Further reactions]
  Oxaloacetate => (S)-Malate. (S)-Malate + NAD+ <=> Oxaloacetate + NADH + H+ (R00342, EC 1.1.1.37). Catalysed by malate dehydrogenase: mdh (CGC64_06275), CGC64_01200.
  Oxaloacetate => Phosphoenolpyruvate. ATP + Oxaloacetate <=> ADP + Phosphoenolpyruvate + CO2 (R00341, EC 4.1.1.49). Catalysed by phosphoenolpyruvate carboxykinase (ATP): pckA (CGC64_02310).

[Modules complete in this genome]
  CAM (Crassulacean acid metabolism), light (M00169)
